1-deoxy-D-xylulose 5-phosphate biosynthesis in Desulfosporosinus fructosivorans

Class: Metabolic intermediate biosynthesis. Proteins placed by automatic annotation (unreviewed entries).

Sub-pathway: 1-deoxy-D-xylulose 5-phosphate from D-glyceraldehyde 3-phosphate and pyruvate
Step 1 of 1: 1-deoxy-D-xylulose-5-phosphate synthase (EC 2.2.1.7). Genes: dxs (E4K67_13900, A0A4Z0R4R6)
  D-glyceraldehyde 3-phosphate + pyruvate + H(+) = 1-deoxy-D-xylulose 5-phosphate + CO2 [RHEA:12605]
